trans-lycopene biosynthesis II (oxygenic phototrophs and green sulfur bacteria)

Organism: Quercus lobata
Source: ValleyoakCyc enzyme list, placed on PMN pathways by enzyme name (computationally predicted pathway/genome database)

Identifier: PWY-6475
Pathway class: Lycopene Biosynthesis
Part of: superpathway of carotenoid biosynthesis in plants
Linked pathways: geranylgeranyl diphosphate -> geranylgeranyl diphosphate biosynthesis
Evidence in the reference record: computational

Summary (from the reference record of this pathway):
General Background all-trans-lycopene is a bright red carotenoid pigment and phytochemical found in many photosynthetic organisms. Its name is derived from the name of the tomato plant, Solanum lycopersicum, in which it is found in large amounts. all-trans-lycopene is an important intermediate in the biosynthesis of many carotenoids, which are responsible for pigmentation, photosynthesis, and photo-protection in plants, algae, and other photosynthetic organisms. About This Pathway The first committed step of carotenoid biosynthesis is that of the formation of 15-cis-phytoene from all-trans-geranyl-geranyl diphosphate. This conversion is in fact a two-step reaction catalyzed by the enzyme phytoene synthase. Bacteria and plants differ in their conversion of 15-cis-phytoene to all-trans-lycopene. This pathway describes the pathway found in plant and cyanobacteria, while the bacterial pathway is described in trans-lycopene biosynthesis I (bacteria). The first committed step of carotenoid biosynthesis is that of the formation of 15-cis-phytoene from all-trans-geranyl-geranyl diphosphate. This conversion is in fact a two-step reaction catalyzed by the enzyme phytoene synthase. In plants 15-cis-phytoene then undergoes a series of four desaturation reactions leading to the formation of all-trans-lycopene via 9,15,9'-tri-cis-ζ-carotene, 9,9'-di-cis-ζ-carotene and prolycopene. To catalyze this transofrmation, plants and cyanobacteria require two phylogenetically related desaturases and two isomerases, encoded by PDS, Z-ISO, ZDS and CRTISO. The first desaturase, phytoene desaturase (PDS), removes two hydrogens and introduces trans double bonds at 11 and 11', along with a cis bond at the 9 and 9' double bond positions, producing 9,15,9'-tri-cis-ζ-carotene which is isomerized at the 15-cis double bond to 9,9'-di-cis-ζ-carotene by ζ-carotene isomerase (Z-ISO). The downstream steps in the pathway are still under investigation. In one proposed route for all-trans-lycopene formation, the second desaturase, ζ-carotene desaturase (ZDS), removes two hydrogens and introduces cis double bonds at the 7 and 7' positions, leading to formation of conjugated cis double bonds at 7,9 and 7', 9'. Finally, the second isomerase, carotene isomerase (CRTISO), isomerizes the cis double bonds at 7,9 and 7', 9', producing all-trans-lycopene [PMID 18948076, 20335404]. The accumulation of prolycopene in tangerine tomato mutants [PMID 15557094], as well as the biochemical activities tested for CRTISO and ZDS support the existence of this branch of the pathway [PMID 18948076, 15557094]. However, in vitro enzymatic assays reveal that carotene isomerase (CRTISO) can also act directly on 7,9,9'-cis-neurosporene indicating that an isomerization of this intermediate might precede the second desaturation. If this is the case, then the following reaction from 9'-cis-neurosporene to 7',9'-cis-lycopene would be expected to be catalyzed by a ZDS enzyme. The final proposed step in this pathway has not been experimentally verified but researchers hypothesize that CRTISO would catalyze this alternate reaction that leads to the production of all-trans-lycopene [PMID 15557094]. Additional assays revealed that plants use oxidized plastoquinones as electron acceptors in the desaturation sequence. Further research will be required to determine whether different plant species use one or more of these alternative routes for producing all-trans-lycopene in vivo.

Steps:
1. 2 geranylgeranyl diphosphate => prephytoene diphosphate + diphosphate (EC 2.5.1.32; 2.5.1.32-RXN)
   no enzyme is linked to this step in the database
2. prephytoene diphosphate => 15-cis-phytoene + diphosphate (EC 2.5.1.32; RXNARA-8002)
   no enzyme is linked to this step in the database
3. 15-cis-phytoene + a plastoquinone => 15,9'-di-cis-phytofluene + a plastoquinol (RXN-12243)
   enzyme: 15-cis phytoene desaturase, encoded by QL06P028316, QL11P019400
4. 15,9'-di-cis-phytofluene + a plastoquinone => 9,15,9'-tri-cis-ζ-carotene + a plastoquinol (RXN-12244)
   enzyme: 15-cis phytoene desaturase, encoded by QL06P028316, QL11P019400
5. 9,15,9'-tri-cis-ζ-carotene <=> 9,9'-di-cis-ζ-carotene (EC 5.2.1.12; RXN-11354; spontaneous)
   enzyme: zeta-carotene isomerase, encoded by QL10P044478
6. 9,9'-di-cis-ζ-carotene + an electron-transfer quinone => 7,9,9'-cis-neurosporene + an electron-transfer quinol (RXN-11356)
   no enzyme is linked to this step in the database
7. 7,9,9'-cis-neurosporene + an electron-transfer quinone => prolycopene + an electron-transfer quinol (RXN-11357)
   no enzyme is linked to this step in the database
8. prolycopene => all-trans-lycopene (EC 5.2.1.13; RXN-8042)
   enzyme: prolycopene isomerase, encoded by QL07P026395, QL02P100897

Genes (5): PDS3, QL11P019400, Z-ISO, CRTISO, QL02P100897
